Selenocysteinyl-tRNA(Sec) biosynthesis in Candidatus Pantoea floridensis

Class: Aminoacyl-tRNA biosynthesis. Proteins placed by automatic annotation (unreviewed entries).

Sub-pathway: L-seryl-tRNA(Sec) from L-serine and tRNA(Sec)
Step 1 of 1: serine--tRNA ligase (EC 6.1.1.11). Genes: serS (SAMN06273570_0418, A0A286BNL4)
  tRNA(Ser) + L-serine + ATP = L-seryl-tRNA(Ser) + AMP + diphosphate + H(+) [RHEA:12292]
  tRNA(Sec) + L-serine + ATP = L-seryl-tRNA(Sec) + AMP + diphosphate + H(+) [RHEA:42580]

Sub-pathway: selenocysteinyl-tRNA(Sec) from L-seryl-tRNA(Sec) (bacterial route)
Step 1 of 1: L-seryl-tRNA(Sec) selenium transferase (EC 2.9.1.1). Genes: selA (SAMN06273570_1690, A0A286BT51)
  L-seryl-tRNA(Sec) + selenophosphate + H(+) = L-selenocysteinyl-tRNA(Sec) + phosphate [RHEA:22728]
